Pyridoxal 5'-phosphate salvage in Streptacidiphilus jiangxiensis

Class: Cofactor metabolism. Proteins placed by automatic annotation (unreviewed entries).

Sub-pathway: pyridoxal 5'-phosphate from pyridoxine 5'-phosphate
Step 1 of 1: pyridoxal 5'-phosphate synthase (EC 1.4.3.5). Genes: pdxH (SAMN05414137_10187, A0A1H7F4I4)
  pyridoxine 5'-phosphate + O2 = pyridoxal 5'-phosphate + H2O2 [RHEA:15149]
  pyridoxamine 5'-phosphate + O2 + H2O = pyridoxal 5'-phosphate + H2O2 + NH4(+) [RHEA:15817]
